CRISPR-Cas system in Ilyobacter polytropus DSM 2926

Genome GCF_000165505.1 (Fusobacteriota); 2 of 46 orthologous groups present.

- Cas1, CRISPR-Cas system-associated integrase Cas1 (COG1518): ILYOP_RS13325 (WP_013389025.1, 300 aa)
- Cas9, CRISPR-Cas system type-II protein Cas9 (COG3513): ILYOP_RS13330 (WP_013389026.1, 1092 aa)
Not found in this genome: Cas3 (COG1203), Csm5 (COG1332), Cmr4 (COG1336), Csm3 (COG1337), Cas2 (COG1343), Cas10 (COG1353), Cmr1 (COG1367), Csm2 (COG1421), Cas4 (COG1468), Csx1 (COG1517), Csm4 (COG1567), Cas6 (COG1583), Cmr6 (COG1604), Cas5 (COG1688), Cmr3 (COG1769), Cas7 (COG1857), Cas3 (COG2254), Cmr5 (COG3337), Csa3 (COG3415), Cas7 (COG3649), Csm6 (COG4006), Cas4 (COG4343), Cas6a (COG5551), Cas10d (COG5930), Cas12a (COG5931), Cas3f (COG5932), Cas5f (COG5933), Cas6e (COG5934), Cas6f (COG5935), Cas7f (COG5936), Cas8a4 (COG5937), Cas8b1 (COG5938), Cas8b2 (COG5939), Cas8b3 (COG5940), Cas8c (COG5941), Cas8e (COG5942), Cas8f (COG5943), Cas8g1 (COG5944), Csb1gr7 (COG5945), Csb5gr5 (COG5946), Csc1gr5 (COG5947), Csc2gr7 (COG5948), Cse2gr11 (COG5949), Csx10gr5 (COG5950)
